Organism: Microlunatus soli. Proteins placed by automatic annotation (unreviewed entries).

Sub-pathway: dimethylallyl diphosphate from (2E)-4-hydroxy-3-methylbutenyl diphosphate
Step 1 of 1: 4-hydroxy-3-methylbut-2-enyl diphosphate reductase (EC 1.17.7.4). Genes: ispH (SAMN04489812_1250, A0A1H1QF83)
  dimethylallyl diphosphate + 2 oxidized [2Fe-2S]-[ferredoxin] + H2O = (2E)-4-hydroxy-3-methylbut-2-enyl diphosphate + 2 reduced [2Fe-2S]-[ferredoxin] + 2 H(+) [RHEA:24825]
  isopentenyl diphosphate + 2 oxidized [2Fe-2S]-[ferredoxin] + H2O = (2E)-4-hydroxy-3-methylbut-2-enyl diphosphate + 2 reduced [2Fe-2S]-[ferredoxin] + 2 H(+) [RHEA:24488]

Pathway: dimethylallyl diphosphate biosynthesis (isoprenoid biosynthesis) in Microlunatus soli.
